Organism: Olea europaea
Source: MapMan bin assignment (PLAZA 5.0)

Genes assigned to this bin (14):
Oeu056952.1, Oeu057229.1, Oeu011978.1, Oeu027127.1, Oeu032430.1, Oeu047245.1, Oeu053631.1, Oeu047888.1, Oeu006225.1, Oeu031935.1, Oeu010197.3, Oeu057230.1, Oeu021447.1, Oeu021629.1

MapMan bin: RNA biosynthesis > transcriptional regulation > transcription factor (BSD)
Identifier: 15.5.33
Parent bin: RNA biosynthesis > transcriptional regulation
